Proline degradation in Rheinheimera mangrovi LHK132

Genome GCF_003990335.1 (Gammaproteobacteria); 2 of 2 orthologous groups present.

- AdhE, Succinate-semialdehyde dehydrogenase (COG1012; EC 1.2.1.16): EK374_RS00805 (WP_127019273.1, 454 aa), EK374_RS04405 (WP_127020493.1, 540 aa), EK374_RS09500 (WP_127022462.1, 505 aa), EK374_RS10290 (WP_127022861.1, 494 aa), EK374_RS11520 (WP_127023526.1, 498 aa), EK374_RS15355 (WP_127025412.1, 480 aa), EK374_RS15360 (WP_127025414.1, 479 aa), EK374_RS15885 (WP_127025534.1, 532 aa), EK374_RS16490 (WP_127025641.1, 490 aa), EK374_RS16895 (WP_127025717.1, 494 aa)
  (1) succinate semialdehyde + NADP(+) + H2O = succinate + NADPH + 2 H(+). (2) succinate semialdehyde + NAD(+) + H2O = succinate + NADH + 2 H(+)
- PutA, Proline dehydrogenase (COG0506; EC 1.5.5.2): EK374_RS17335 (WP_127025795.1, 1257 aa)
  L-proline + a quinone = (S)-1-pyrroline-5-carboxylate + a quinol + H(+)
